# spermatogenic failure 80

Organism: Mus musculus
Source: Rat Genome Database disease ontology annotations
Evidence codes: ISO sequence orthology

A spermatogenic failure characterized by multiple morphologic abnormalities of the sperm flagella, resulting in reduced or absent progressive sperm motility, that has material basis in homozygous mutation in the DRC1 gene on chromosome 2p23.3.

Genes annotated directly (1):
- Drc1 (dynein regulatory complex subunit 1): ISO from OMIM; ISO from ClinVar PMID:23354437

Identifier: DOID:0070579
Synonyms: SPGF80
Parent terms: is a autosomal recessive disease; is a spermatogenic failure
